One subsystem of Path2Models BMID000000142071, a genome-scale metabolic model of Cyanobacterium stanieri (strain ATCC 29140 / PCC 7202): 18 reactions and 10 genes.
The model assigns no subsystems; reactions are grouped by the KEGG pathway of their KEGG reaction, so a group may be only a fragment of its pathway. Arrows are two-way because the pipeline did not curate directions.

- H(+) + L-glutamine zwitterion + ADP + phosphate <=> NH4(+) + ATP + L-glutamate in the intracellular. L-Glutamate:ammonia ligase (ADP-forming) (EC 6.3.1.2), encoded by Cyast_1756 or Cyast_2883.
- H(+) + 2-oxoglutarate + L-glutamine zwitterion + NADPH <=> NADP(+) + 2 L-glutamate in the intracellular. L-Glutamate:NADP+ oxidoreductase (transaminating) (EC 1.4.1.13), encoded by Cyast_2877 or Cyast_1011 or Cyast_2053.
- H(+) + NADH(2-) + 2-oxoglutarate + L-glutamine zwitterion <=> NAD(+) + 2 L-glutamate in the intracellular. L-glutamate:NAD+ oxidoreductase (transaminating) (EC 1.4.1.14), encoded by Cyast_2877 or Cyast_1011 or Cyast_2053.
- H2O + NADP(+) + L-glutamate <=> H(+) + NH4(+) + 2-oxoglutarate + NADPH in the intracellular. L-Glutamate:NADP+ oxidoreductase (deaminating) (EC 1.4.1.13, 1.4.1.2, 1.4.1.3, 1.4.1.4), encoded by Cyast_1011 or Cyast_2053 or Cyast_2877.
- H2O + NAD(+) + L-glutamate <=> H(+) + NADH(2-) + NH4(+) + 2-oxoglutarate in the intracellular. L-glutamate:NAD+ oxidoreductase (deaminating) (EC 1.4.1.2, 1.4.1.3, 1.4.1.4), encoded by Cyast_1011 or Cyast_2053 or Cyast_2877.
- H(+) + NADH(2-) + nitrate <=> nitrite + H2O + NAD(+) in the intracellular. nitrite:NAD+ oxidoreductase (EC 1.17.3.2, 1.7.1.1, 1.7.1.2), encoded by Cyast_0892.
- H2O + dinitrogen oxide + NAD(+) <=> H(+) + NADH(2-) + 2 nitric oxide in the intracellular. nitrous-oxide:NAD+ oxidoreductase (EC 1.7.1.14, 1.7.2.5, 1.7.99.7), encoded by Cyast_2435.
- H2O + 2 ferricytochrome c + dinitrogen oxide <=> 2 H(+) + 2 nitric oxide + 2 ferrocytochrome c in the intracellular. nitrous-oxide:ferricytochrome-c oxidoreductase (EC 1.7.2.5), encoded by Cyast_2435.
- H2O + NADP(+) + dinitrogen oxide <=> H(+) + 2 nitric oxide + NADPH in the intracellular. nitrous-oxide:NADP+ oxidoreductase (EC 1.7.1.14, 1.7.2.5), encoded by Cyast_2435.
- dinitrogen oxide + dinitrogen <=> hydrogen azide + nitric oxide in the intracellular. R09808 (EC 1.7.1.14), encoded by Cyast_2435.
- H2O + dinitrogen oxide <=> NH4(+) + nitric oxide in the intracellular. R09809 (EC 1.7.1.14), encoded by Cyast_2435.
- H2O + ATP + 6 a reduced flavodoxin + dinitrogen <=> 2 NH4(+) + 6 an oxidized flavodoxin + ADP + phosphate in the intracellular. Reduced flavodoxin:dinitrogen oxidoreductase (ATP-hydrolysing) (EC 1.19.6.1), encoded by Cyast_2684.
- 8 H(+) + 8 reduced ferredoxin + 16 H2O + 16 ATP + dinitrogen <=> 2 NH4(+) + 8 oxidized ferredoxin + 16 ADP + 16 phosphate + H2 in the intracellular. reduced ferredoxin:dinitrogen oxidoreductase (ATP-hydrolysing) (EC 1.18.6.1), encoded by Cyast_2684.
- nitrite + 2 oxidized ferredoxin + H2O <=> 2 reduced ferredoxin + nitrate in the intracellular. nitrite:ferredoxin oxidoreductase (EC 1.7.7.2), encoded by Cyast_0892.
- H(+) + nitrate + NADPH <=> nitrite + H2O + NADP(+) in the intracellular. nitrite:NADP+ oxidoreductase (EC 1.7.1.1, 1.7.1.2, 1.7.1.3), encoded by Cyast_0892.
- nitrite + H2O + an oxidized electron acceptor <=> nitrate + AH2 in the intracellular. nitrite:acceptor oxidoreductase (EC 1.7.99.4), encoded by Cyast_0892.
- H(+) + bicarbonate <=> CO(2) + H2O in the intracellular. carbonate hydro-lyase (carbon-dioxide-forming) (EC 1.6.5.4, 4.2.1.1), encoded by Cyast_1382.
- H(+) + CO(2) + carbamate <=> H(+) + isocyanic acid + bicarbonate in the intracellular. Cyanate C-N-lyase (EC 4.2.1.104), encoded by Cyast_0376.

Genes: Cyast_2877, Cyast_1011, Cyast_2053, Cyast_1756, Cyast_2883, Cyast_0892, Cyast_1382, Cyast_0376, Cyast_2435, Cyast_2684

Subsystem: Nitrogen metabolism